Organism: Amaricoccus solimangrovi. Proteins placed by automatic annotation (unreviewed entries).

Sub-pathway: betaine aldehyde from choline (cytochrome c reductase route)
Step 1 of 1: choline dehydrogenase (EC 1.1.99.1). Genes: betA (FJM51_11645, A0A501WQU9)
  choline + A = betaine aldehyde + AH2 [RHEA:17433]

Sub-pathway: betaine from betaine aldehyde
Step 1 of 1: betaine-aldehyde dehydrogenase (EC 1.2.1.8). Genes: betB (FJM51_11635, A0A501WNL8)
  betaine aldehyde + NAD(+) + H2O = glycine betaine + NADH + 2 H(+) [RHEA:15305]
  betaine aldehyde + NADP(+) + H2O = glycine betaine + NADPH + 2 H(+) [RHEA:30067]

Not placed at a step:
Other members. Genes: betI (FJM51_11630, A0A501WTZ7)

Pathway: betaine biosynthesis via choline pathway (amine and polyamine biosynthesis) in Amaricoccus solimangrovi.
